Pathway: Glyoxylate and dicarboxylate metabolism - Desulfolutivibrio sulfodismutans
KEGG pathway dsd00630
Organism: Desulfolutivibrio sulfodismutans (Prokaryotes > Bacteria > Thermodesulfobacteriota > Desulfolutivibrio)
Projected from a reference pathway through KEGG orthologs, so not all of it need apply to this organism.
Class: Metabolism > Carbohydrate metabolism

Reactions
Glycolate + Oxygen <=> Glyoxylate + Hydrogen peroxide (R00475, EC 1.1.3.15). Catalysed by glycolate dehydrogenase FAD-linked subunit: GD606_01230, GD606_14265, GD606_16600; glycolate dehydrogenase iron-sulfur subunit: GD606_14080, GD606_16595.
Hydrogen peroxide => Oxygen. 2 Hydrogen peroxide <=> Oxygen + 2 H2O (R00009, EC 1.11.1.6). Catalysed by catalase: GD606_16190.
Glyoxylate + L-Glutamate => 2-Oxoglutarate + Glycine. Glycine + 2-Oxoglutarate <=> Glyoxylate + L-Glutamate (R00372, EC 2.6.1.-). Catalysed by 2-aminoadipate transaminase: GD606_07985.
Glyoxylate => Glycine. L-Alanine + Glyoxylate <=> Pyruvate + Glycine (R00369, EC 2.6.1.-). Catalysed by 2-aminoadipate transaminase: GD606_07985.
Glycine => L-Serine. 5,10-Methylenetetrahydrofolate + Glycine + H2O <=> Tetrahydrofolate + L-Serine (R00945, EC 2.1.2.1). Catalysed by glycine hydroxymethyltransferase: GD606_05700, GD606_16485.
Glycine => Ammonia. Glycine + Tetrahydrofolate + NAD+ <=> 5,10-Methylenetetrahydrofolate + Ammonia + CO2 + NADH + H+ (R01221, EC 1.4.1.27). Catalysed by glycine cleavage system P protein (glycine dehydrogenase) subunit 1: GD606_05670; glycine cleavage system P protein (glycine dehydrogenase) subunit 2: GD606_05675; dihydrolipoyl dehydrogenase: GD606_05680; glycine cleavage system T protein (aminomethyltransferase): gcvT (GD606_03760); glycine cleavage system H protein: gcvH (GD606_05665).
Acetyl-CoA + Oxaloacetate <=> Citrate. Citrate + CoA <=> Acetyl-CoA + H2O + Oxaloacetate (R00351, EC 2.3.3.1). Catalysed by citrate synthase: gltA (GD606_07405), GD606_18285.
Citrate <=> cis-Aconitate. Citrate <=> cis-Aconitate + H2O (R01325, EC 4.2.1.3). Catalysed by aconitate hydratase A / 2-methylisocitrate dehydratase: GD606_15190.
cis-Aconitate <=> Isocitrate. Isocitrate <=> cis-Aconitate + H2O (R01900, EC 4.2.1.3). Catalysed by aconitate hydratase A / 2-methylisocitrate dehydratase: GD606_15190.
Formate <=> CO2. Formate + NAD+ <=> H+ + CO2 + NADH (R00519, EC 1.17.1.9). Catalysed by formate dehydrogenase major subunit: fdnG (GD606_01435), fdnG (GD606_07555), fdnG (GD606_18390); formate dehydrogenase iron-sulfur subunit: GD606_01440, GD606_07560, GD606_18385.
Glycolate => Glyoxylate. Glycolate + Acceptor <=> Glyoxylate + Reduced acceptor (R00476, EC 1.1.99.14). Catalysed by glycolate dehydrogenase FAD-linked subunit: GD606_01230, GD606_14265, GD606_16600; glycolate dehydrogenase iron-sulfur subunit: GD606_14080, GD606_16595.
L-Glutamate => L-Glutamine. ATP + L-Glutamate + Ammonia <=> ADP + Orthophosphate + L-Glutamine (R00253, EC 6.3.1.2). Catalysed by glutamine synthetase: GD606_12320, GD606_17460.
Acetate => Acetyl-CoA. ATP + Acetate + CoA <=> AMP + Diphosphate + Acetyl-CoA (R00235, EC 6.2.1.1). Catalysed by acetyl-CoA synthetase: GD606_02315, acs (GD606_05105), acs (GD606_14710).
N-Formylderivatives => Formate. 10-Formyltetrahydrofolate + H2O <=> Formate + Tetrahydrofolate (R00944, EC 3.5.1.10). Catalysed by formyltetrahydrofolate deformylase: purU (GD606_17520).
N-Formylderivatives => Formate. L-Formylkynurenine + H2O <=> Formate + L-Kynurenine (R01959, EC 3.5.1.9). Catalysed by arylformamidase: GD606_18560.

Compounds on the reference map, across all species
Oxygen; CO2; Ammonia; Pyruvate; Acetyl-CoA; L-Glutamate; 2-Oxoglutarate; Hydrogen peroxide; Acetate; Oxaloacetate; Glycine; Succinate; Glyoxylate; L-Aspartate; Formate; L-Glutamine; L-Serine; Succinyl-CoA; Propanoyl-CoA; Glycerone phosphate; Butanoyl-CoA; (S)-Malate; Citrate; Glycolate; Hydroxypyruvate; 3-Phospho-D-glycerate; Oxalate; D-Glycerate; Glycolaldehyde; Isocitrate; Oxalyl-CoA; Acetoacetyl-CoA; cis-Aconitate; meso-Tartaric acid; 2-Phospho-D-glycerate; (S)-Methylmalonyl-CoA; Formyl-CoA; Crotonoyl-CoA; Pentanoyl-CoA; (R,R)-Tartaric acid; Dihydroxyfumarate; 2-Phosphoglycolate; 4-Hydroxy-2-oxoglutarate; 2-Hydroxy-3-oxopropanoate; D-Ribulose 1,5-bisphosphate; (R)-Methylmalonyl-CoA; Ethylene glycol; Mesaconate; 3-Ethylmalate; 3-Oxalomalate; 3-Propylmalate; Formyl phosphate; 2-Hydroxy-3-oxoadipate; 2-Hydroxy-3-oxosuccinate; trans-2,3-Epoxysuccinate; (R)-3-Hydroxybutanoyl-CoA; L-threo-3-Methylaspartate; L-Malyl-CoA; Iminoaspartate; L-erythro-3-Methylmalyl-CoA; 2-Methylfumaryl-CoA; N-Formylderivatives; (2S)-Ethylmalonyl-CoA; (2S)-Methylsuccinyl-CoA; D-erythro-3-Hydroxyaspartate; (2R)-Ethylmalonyl-CoA; D-Ribulose 1-phosphate

Modules complete in this genome
Glycine cleavage system (M00621)

Related pathways
Glycolysis / Gluconeogenesis; Citrate cycle (TCA cycle); Pentose phosphate pathway; Ascorbate and aldarate metabolism; Fatty acid degradation; Purine metabolism; Alanine, aspartate and glutamate metabolism; Glycine, serine and threonine metabolism; Cysteine and methionine metabolism; Pyruvate metabolism; Carbon fixation by Calvin cycle; Vitamin B6 metabolism; Nitrogen metabolism
